Organism: Citrobacter koseri ATCC BAA-895. Proteins placed by automatic annotation (unreviewed entries).

Member: anhydro-N-acetylmuramic acid kinase (EC 2.7.1.170). Genes: anmK (CKO_01652, A8AH21)
  1,6-anhydro-N-acetyl-beta-muramate + ATP + H2O = N-acetyl-D-muramate 6-phosphate + ADP + H(+) [RHEA:24952]
Member: N-acetylmuramic acid 6-phosphate etherase (EC 4.2.1.126). Genes: murQ (CKO_00222, A8AD24), murQ (CKO_00359, A8ADF9)
  N-acetyl-D-muramate 6-phosphate + H2O = N-acetyl-D-glucosamine 6-phosphate + (R)-lactate [RHEA:26410]
Member: UDP-N-acetylmuramate L-alanyl-gamma-D-glutamyl-meso-2,6-diaminoheptanedioate ligase (EC 6.3.2.45). Genes: mpl (CKO_03597, A8AMG3)
  UDP-N-acetyl-alpha-D-muramate + L-alanyl-gamma-D-glutamyl-meso-2,6-diaminopimelate + ATP = UDP-N-acetyl-alpha-D-muramoyl-L-alanyl-gamma-D-glutamyl-meso-2,6-diaminopimelate + ADP + phosphate + H(+) [RHEA:29563]
Other members. Genes: nagZ (CKO_01949, A8AHW3)

Pathway: peptidoglycan recycling (cell wall biogenesis) in Citrobacter koseri ATCC BAA-895.
